Pentose phosphate pathway in Sphingorhabdus profundilacus

Class: Carbohydrate degradation. Proteins placed by automatic annotation (unreviewed entries).

Sub-pathway: D-glyceraldehyde 3-phosphate and beta-D-fructose 6-phosphate from D-ribose 5-phosphate and D-xylulose 5-phosphate (non-oxidative stage)
Step 2 of 3: transaldolase (EC 2.2.1.2). Genes: fsa (EUU23_00575, A0A6I4M1I7)
  D-sedoheptulose 7-phosphate + D-glyceraldehyde 3-phosphate = D-erythrose 4-phosphate + beta-D-fructose 6-phosphate [RHEA:17053]

Sub-pathway: D-ribulose 5-phosphate from D-glucose 6-phosphate (oxidative stage)
Step 1 of 3: glucose-6-phosphate dehydrogenase (NADP(+)) (EC 1.1.1.49); glucose-6-phosphate dehydrogenase [NAD(P)(+)] (EC 1.1.1.363). Genes: zwf (EUU23_05530, A0A6I4LZ36)
  D-glucose 6-phosphate + NADP(+) = 6-phospho-D-glucono-1,5-lactone + NADPH + H(+) [RHEA:15841]
Step 2 of 3: 6-phosphogluconolactonase (EC 3.1.1.31). Genes: pgl (EUU23_05510, A0A6I4LYV2)
  6-phospho-D-glucono-1,5-lactone + H2O = 6-phospho-D-gluconate + H(+) [RHEA:12556]
